A KEGG organism pathway
Organism: Malassezia sympodialis (Eukaryotes > Fungi > Basidiomycetes > Malasseziomycetes)
Derived from the reference map by orthology, which does not show that the pathway is active here.

Reactions
- L-Glutamate => gamma-L-Glutamyl-L-cysteine. ATP + L-Glutamate + L-Cysteine <=> ADP + Orthophosphate + gamma-L-Glutamyl-L-cysteine (R00894, EC 6.3.2.2). Catalysed by glutamate---cysteine ligase catalytic subunit: MSY001_0209.
- 5-Oxoproline => L-Glutamate. ATP + 5-Oxoproline + 2 H2O <=> ADP + Orthophosphate + L-Glutamate (R00251, EC 3.5.2.9). Catalysed by 5-oxoprolinase (ATP-hydrolysing): MSY001_0871.
- NADPH + Glutathione disulfide => NADP+ + Glutathione. 2 Glutathione + NADP+ <=> Glutathione disulfide + NADPH + H+ (R00115, EC 1.8.1.7). Catalysed by glutathione reductase (NADPH): MSY001_0743.
- Glutathione => Cys-Gly + L-Glutamate. Glutathione + H2O <=> Cys-Gly + L-Glutamate (R00494, EC 3.4.19.13). Catalysed by gamma-glutamyltranspeptidase / glutathione hydrolase: MSY001_1449.
- Cys-Gly => Glycine + L-Cysteine. Cys-Gly + H2O <=> L-Cysteine + Glycine (R00899, EC 3.4.11.1, 3.4.13.-). Catalysed by cytosol aminopeptidase: MSY001_0280; Cys-Gly metallodipeptidase DUG1: MSY001_1726.
- Glutathione + L-Amino acid => (5-L-Glutamyl)-L-amino acid + Cys-Gly. Glutathione + L-Amino acid <=> Cys-Gly + (5-L-Glutamyl)-L-amino acid (R01262, EC 2.3.2.2). Catalysed by gamma-glutamyltranspeptidase / glutathione hydrolase: MSY001_1449.
- RX + Glutathione => R-S-Glutathione. RX + Glutathione <=> Halide + R-S-Glutathione (R03522, EC 2.5.1.18). Catalysed by glutathione dehydrogenase/transferase: MSY001_2538.
- R-S-Glutathione => R-S-Cysteinylglycine + L-Glutamate. R-S-Glutathione + H2O <=> R-S-Cysteinylglycine + L-Glutamate (R03916, EC 2.3.2.2). Catalysed by gamma-glutamyltranspeptidase / glutathione hydrolase: MSY001_1449.
- R-S-Cysteinylglycine => S-Substituted L-cysteine + Glycine. R-S-Cysteinylglycine + H2O <=> S-Substituted L-cysteine + Glycine (R04951, EC 3.4.11.1, 3.4.13.-). Catalysed by cytosol aminopeptidase: MSY001_0280; Cys-Gly metallodipeptidase DUG1: MSY001_1726.
- Glutathione <=> Cys-Gly + 5-Oxoproline (R11861, EC 4.3.2.7). Catalysed by glutathione-specific gamma-glutamylcyclotransferase: MSY001_1170.
- Tryparedoxin => Tryparedoxin disulfide. 2'-Deoxyribonucleoside diphosphate + Tryparedoxin disulfide + H2O <=> Ribonucleoside diphosphate + Tryparedoxin (R08363, EC 1.17.4.1). Catalysed by ribonucleoside-diphosphate reductase subunit M1: MSY001_3388; ribonucleoside-diphosphate reductase subunit M2: MSY001_3395.
- Trypanothione => Trypanothione disulfide. 2'-Deoxyribonucleoside diphosphate + Trypanothione disulfide + H2O <=> Ribonucleoside diphosphate + Trypanothione (R08364, EC 1.17.4.1). Catalysed by ribonucleoside-diphosphate reductase subunit M1: MSY001_3388; ribonucleoside-diphosphate reductase subunit M2: MSY001_3395.
- NADP+ => NADPH. Isocitrate + NADP+ <=> 2-Oxoglutarate + CO2 + NADPH + H+ (R00267, EC 1.1.1.42). Catalysed by isocitrate dehydrogenase: MSY001_0941.
- NADP+ => NADPH. 6-Phospho-D-gluconate + NADP+ <=> D-Ribulose 5-phosphate + CO2 + NADPH + H+ (R01528, EC 1.1.1.44). Catalysed by 6-phosphogluconate dehydrogenase: MSY001_1525.
- NADP+ => NADPH. beta-D-Glucose 6-phosphate + NADP+ <=> D-Glucono-1,5-lactone 6-phosphate + NADPH + H+ (R02736, EC 1.1.1.363, 1.1.1.49). Catalysed by glucose-6-phosphate 1-dehydrogenase: MSY001_2805.
- L-Ornithine => Putrescine. L-Ornithine <=> Putrescine + CO2 (R00670, EC 4.1.1.17). Catalysed by ornithine decarboxylase: MSY001_1465.
- Putrescine => Spermidine. S-Adenosylmethioninamine + Putrescine <=> 5'-Methylthioadenosine + Spermidine (R01920, EC 2.5.1.16). Catalysed by spermidine synthase / saccharopine dehydrogenase (NADP+, L-glutamate-forming): MSY001_2438.
- Cadaverine => Aminopropylcadaverine. S-Adenosylmethioninamine + Cadaverine <=> 5'-Methylthioadenosine + Aminopropylcadaverine (R08359, EC 2.5.1.16). Catalysed by spermidine synthase / saccharopine dehydrogenase (NADP+, L-glutamate-forming): MSY001_2438.

The pathway described above: Glutathione metabolism - Malassezia sympodialis
KEGG pathway msym00480
Class: Metabolism > Metabolism of other amino acids
